Aminoacyl-tRNA synthetases in Arachnia propionica F0230a

Genome GCF_000277715.1 (Actinomycetota); 22 of 26 orthologous groups present.

- AlaS, Alanyl-tRNA synthetase (COG0013; EC 6.1.1.7): HMPREF9154_RS07865 (WP_014846655.1, 884 aa)
- ArgS, Arginyl-tRNA synthetase (COG0018; EC 6.1.1.19): HMPREF9154_RS13110 (WP_041697864.1, 544 aa)
- AspS, Aspartyl-tRNA synthetase (COG0173; EC 6.1.1.12): HMPREF9154_RS07895 (WP_014846660.1, 595 aa)
- CysS, Cysteinyl-tRNA synthetase (COG0215; EC 6.1.1.16): HMPREF9154_RS03345 (WP_014845801.1, 476 aa), HMPREF9154_RS09890 (WP_041696535.1, 415 aa)
- GatA, Asp-tRNAAsn/Glu-tRNAGln amidotransferase A subunit or related amidase (COG0154; EC 6.3.5.7): HMPREF9154_RS05025 (WP_014846115.1, 437 aa), HMPREF9154_RS08140 (WP_014846709.1, 503 aa)
- GatB, Asp-tRNAAsn/Glu-tRNAGln amidotransferase B subunit (COG0064): HMPREF9154_RS08135 (WP_041697510.1, 495 aa)
- GatC, Asp-tRNAAsn/Glu-tRNAGln amidotransferase C subunit (COG0721): HMPREF9154_RS08145 (WP_014846710.1, 97 aa)
- GlyS, Glycyl-tRNA synthetase beta subunit (COG0751; EC 6.1.1.14): HMPREF9154_RS07090 (WP_123824237.1, 1012 aa)
- GlyQ, Glycyl-tRNA synthetase alpha subunit (COG0752; EC 6.1.1.14): HMPREF9154_RS07090 (WP_123824237.1, 1012 aa)
- HisS, Histidyl-tRNA synthetase (COG0124; EC 6.1.1.21): HMPREF9154_RS07900 (WP_014846661.1, 443 aa)
- IleS, Isoleucyl-tRNA synthetase (COG0060; EC 6.1.1.5): HMPREF9154_RS13755 (WP_014847784.1, 1041 aa)
- LeuS, Leucyl-tRNA synthetase (COG0495; EC 6.1.1.4): HMPREF9154_RS09800 (WP_014847024.1, 944 aa)
- LysU, Lysyl-tRNA synthetase (class II) (COG1190; EC 6.1.1.6): HMPREF9154_RS13215 (WP_014847675.1, 506 aa)
- MetG, Methionyl-tRNA synthetase (COG0143; EC 6.1.1.10): HMPREF9154_RS05460 (WP_014846199.1, 595 aa)
- PheS, Phenylalanyl-tRNA synthetase alpha subunit (COG0016; EC 6.1.1.20): HMPREF9154_RS09825 (WP_014847029.1, 369 aa)
- PheT, Phenylalanyl-tRNA synthetase beta subunit (COG0072; EC 6.1.1.20): HMPREF9154_RS09820 (WP_014847028.1, 831 aa)
- ProS, Prolyl-tRNA synthetase (COG0442; EC 6.1.1.15): HMPREF9154_RS06050 (WP_014846313.1, 585 aa)
- SerS, Seryl-tRNA synthetase (COG0172; EC 6.1.1.11): HMPREF9154_RS01635 (WP_014845465.1, 423 aa)
- TrpS, Tryptophanyl-tRNA synthetase (COG0180; EC 6.1.1.2): HMPREF9154_RS07295 (WP_014846546.1, 361 aa)
- TyrS, Tyrosyl-tRNA synthetase (COG0162; EC 6.1.1.1): HMPREF9154_RS09755 (WP_014847015.1, 420 aa)
- ThrS, Threonyl-tRNA synthetase (COG0441; EC 6.1.1.3): HMPREF9154_RS07500 (WP_081490263.1, 682 aa)
- ValS, Valyl-tRNA synthetase (COG0525; EC 6.1.1.9): HMPREF9154_RS08825 (WP_014846842.1, 852 aa)
Not found in this genome: AsnS (COG0017), GRS1 (COG0423), LysS (COG1384), SepRS (COG2024)
